Organism: Eragrostis curvula
Source: MapMan bin assignment (PLAZA 5.0)

Subcluster B (6):
EJB05_56753, EJB05_17707, EJB05_17527, EJB05_58087, EJB05_17727, EJB05_55973

Subcluster D (3):
EJB05_08796, EJB05_33010, EJB05_33044

Subcluster E (3):
EJB05_18660, EJB05_35901, EJB05_52150

Subcluster G (3):
EJB05_36844, EJB05_16902, EJB05_36845

Subcluster H/CPL1-2 (4):
EJB05_18377, EJB05_20614, EJB05_51471, EJB05_38612

Subcluster H/CPL3-4 (4):
EJB05_19400, EJB05_16409, EJB05_27726, EJB05_35389

Subcluster I (5):
EJB05_56868, EJB05_51723, EJB05_13746, EJB05_44314, EJB05_04418

Subcluster J (1):
EJB05_18260

MapMan bin: Protein modification > phosphorylation > protein aspartate phosphatase superfamily > FCP phosphatase families
Identifier: 18.4.26.1
Parent bin: Protein modification > phosphorylation > protein aspartate phosphatase superfamily
Child terms with annotated genes: Protein modification > phosphorylation > protein aspartate phosphatase superfamily > FCP phosphatase families > subcluster B phosphatase (6); Protein modification > phosphorylation > protein aspartate phosphatase superfamily > FCP phosphatase families > subcluster D phosphatase (3); Protein modification > phosphorylation > protein aspartate phosphatase superfamily > FCP phosphatase families > subcluster E phosphatase (3); Protein modification > phosphorylation > protein aspartate phosphatase superfamily > FCP phosphatase families > subcluster G phosphatase (3); Protein modification > phosphorylation > protein aspartate phosphatase superfamily > FCP phosphatase families > subcluster H/CPL1-2 phosphatase (4); Protein modification > phosphorylation > protein aspartate phosphatase superfamily > FCP phosphatase families > subcluster H/CPL3-4 phosphatase (4); Protein modification > phosphorylation > protein aspartate phosphatase superfamily > FCP phosphatase families > subcluster I phosphatase (5); Protein modification > phosphorylation > protein aspartate phosphatase superfamily > FCP phosphatase families > subcluster J phosphatase (1)
